putrescine biosynthesis II

Organism: Medicago truncatula
Source: MtruncatulaCyc table of 20230103 (computationally predicted pathway/genome database)

Reactions in order:
1. L-arginine + H+ => agmatine + CO2 (EC 4.1.1.19; ARGDECARBOX-RXN; location: periplasm (sensu Gram-negative Bacteria), cytosol)
   enzyme: arginine decarboxylase, biosynthetic, encoded by MtrunA17_Chr2g0280231, MtrunA17_Chr3g0142681, MtrunA17_Chr4g0033871, MtrunA17_Chr4g0033891, MtrunA17_Chr4g0033911, MtrunA17_Chr4g0036011
2. H2O + agmatine => ammonium + N-carbamoylputrescine (EC 3.5.3.12; AGMATINE-DEIMINASE-RXN)
   enzyme: agmatine deaminase, encoded by MtrunA17_Chr4g0061931, MtrunA17_Chr4g0061941, MtrunA17_Chr4g0061951
3. 2 H+ + N-carbamoylputrescine + H2O => putrescine + CO2 + ammonium (EC 3.5.1.53; N-CARBAMOYLPUTRESCINE-AMIDASE-RXN)
   enzyme: N-carbamoylputrescine amidohydrolase, encoded by MtrunA17_Chr2g0321561

Genes (10): MtrunA17_Chr2g0280231, MtrunA17_Chr3g0142681, MtrunA17_Chr4g0033871, MtrunA17_Chr4g0033891, MtrunA17_Chr4g0033911, MtrunA17_Chr4g0036011, MtrunA17_Chr4g0061931, MtrunA17_Chr4g0061941, MtrunA17_Chr4g0061951, MtrunA17_Chr2g0321561

Identifier: PWY-43
Pathway class: Putrescine Biosynthesis
Part of: superpathway of polyamine biosynthesis II
Linked pathways: putrescine -> spermidine biosynthesis I
Evidence in the reference record: computational

Summary (from the reference record of this pathway):
General Information: The polyamines (the most common of which are putrescine, spermidine and spermine) are a group of positively charged organic polycations that are involved in many biological processes, including binding to nucleic acids, stabilizing membranes, and stimulating several enzymes. In plants, polyamines have been involved in senescence and morphogenesis [PMID 11537482]. Their specific molecular functions in vivo are however not yet fully understood. putrescine and spermidine are found in all life forms, and spermine is found mostly in eukaryotes. putrescine is formed from L-arginine by arginine decarboxylase (ADC) (this pathway or, putatively, via putrescine biosynthesis I). [Note: putrescine can also be formed directly from L-ornithine by ornithine decarboxylase (ODC; EC 4.1.1.7). However, it has been shown in the literature that Arabidopsis thaliana most likely lacks enzymes catalyzing reaction EC 4.1.1.17 [PMID 11576438] (but is present in other plant species).] There are two flavors of the ADC pathway. In both cases L-arginine is first converted to agmatine by a biosynthetic arginine decarboxylase. However, in enterobacteria and mycobacteria agmatine is converted directly to putrescine by the enzyme agmatinase (this pathway), while in higher plants, Pseudomonas spp., Aeromonas spp., and lactic bacteria, agmatine is first hydrolyzed by agmatine deiminase into N-carbamoylputrescine and ammonia, and putrescine is formed by removal of the ureido group from N-carbamoylputrescine by the enzyme N-carbamoylputrescine amidohydrolase (this pathway).
